MapMan bin: Vesicle trafficking > endocytic trafficking > ESCRT-mediated sorting > ESCRT-I complex > auxiliary VPS23-interacting component SH3P2
Species: Beta vulgaris
Database: MapMan bin assignment (PLAZA 5.0)
Identifier: 22.4.1.1.4
Parent bin: Vesicle trafficking > endocytic trafficking > ESCRT-mediated sorting > ESCRT-I complex

Genes assigned to this bin (1):
- EL10Ac9g21653
